1,3-β-D-glucan biosynthesis

Organism: Helianthus annuus
Source: SunflowerCyc enzyme list, placed on PMN pathways by enzyme name (computationally predicted pathway/genome database)

Reactions in order:
1. UDP-α-D-glucose + a 1,3-β-D-glucan => a 1,3-β-D-glucan + UDP (EC 2.4.1.34; 13-BETA-GLUCAN-SYNTHASE-RXN)
   enzyme: callose synthase, encoded by HanXRQChr07g0196891, HanXRQChr07g0196861, HanXRQChr04g0117381, HanXRQChr04g0124341, HanXRQChr09g0272811, HanXRQChr09g0258661, HanXRQChr09g0258671, HanXRQChr12g0373541, HanXRQChr12g0370401, HanXRQChr14g0453361, HanXRQChr01g0018061, HanXRQChr01g0028811, HanXRQChr01g0007371, HanXRQChr01g0021211, HanXRQChr17g0541801, HanXRQChr17g0555141, HanXRQChr17g0541151, HanXRQChr02g0053971, HanXRQChr10g0317321

Genes (19): HanXRQChr07g0196891, HanXRQChr07g0196861, HanXRQChr04g0117381, HanXRQChr04g0124341, HanXRQChr09g0272811, HanXRQChr09g0258661, HanXRQChr09g0258671, HanXRQChr12g0373541, HanXRQChr12g0370401, HanXRQChr14g0453361, HanXRQChr01g0018061, HanXRQChr01g0028811, HanXRQChr01g0007371, HanXRQChr01g0021211, HanXRQChr17g0541801, HanXRQChr17g0555141, HanXRQChr17g0541151, HanXRQChr02g0053971, HanXRQChr10g0317321

Identifier: PWY-6773
Synonyms: callose biosynthesis
Pathway class: Polysaccharide Biosynthesis
Evidence in the reference record: computational

Summary (from the reference record of this pathway):
Cell walls of higher plants contain callose, which is a linear homopolysaccharide made up a 1,3-β-D-glucan with β-1,6 branches. Callose plays an important role in many processes associated with plant development and in response to environmental stimuli in the form of abiotic and biotic stresses. Callose is also a transitory component of cell plate involved in the formation of new walls during cell division. It is a structural component of plasmodesmatal canals, and is also found in developing cell walls of fibre cells and cotton seed hairs [PMID 19410266]. The source for the sugar units for callose biosynthesis is UDP-D-glucose, and the main enzyme in callose biosynthesis is callose synthase. The molecular mechanism underlying callose biosynthesis is still poorly understood. Molecular studies have revealed a set of genes in Arabidopsis genome that catalyze and degrade callose [PMID 19286936]. 12 glucan synthase like (GSL) genes appear to be involved in male gametogenesis in Arabidopsis [PMID 18315544]. Two genes, GSL1 and GSL5, are also known to play a role in pollen development and fertility [PMID 16021399]. Callose is degraded by β-1,3-glucanases [PMID 11785931]. See [PMID 19816126] for a review.
